Propanoate degradation in Rosenbergiella nectarea

Class: Organic acid metabolism. Proteins placed by automatic annotation (unreviewed entries).

Member: aconitate hydratase (EC 4.2.1.3); 2-methylisocitrate dehydratase (EC 4.2.1.99). Genes: SAMN05216522_101511 (A0A1H9E3S1)
  citrate = D-threo-isocitrate [RHEA:10336]
  (2S,3R)-3-hydroxybutane-1,2,3-tricarboxylate = 2-methyl-cis-aconitate + H2O [RHEA:17941]
